XMP biosynthesis via salvage pathway in Pseudovibrio axinellae

Class: Purine metabolism. Proteins placed by automatic annotation (unreviewed entries).

Sub-pathway: XMP from xanthine
Step 1 of 1: xanthine phosphoribosyltransferase (EC 2.4.2.22); hypoxanthine phosphoribosyltransferase (EC 2.4.2.8). Genes: gpt (PsAD2_00551, A0A166AL64)
  XMP + diphosphate = xanthine + 5-phospho-alpha-D-ribose 1-diphosphate [RHEA:10800]
  GMP + diphosphate = guanine + 5-phospho-alpha-D-ribose 1-diphosphate [RHEA:25424]
  IMP + diphosphate = hypoxanthine + 5-phospho-alpha-D-ribose 1-diphosphate [RHEA:17973]
